D-glucarate degradation in Klebsiella indica

Class: Carbohydrate acid metabolism. Proteins placed by automatic annotation (unreviewed entries).

Sub-pathway: 2,5-dioxopentanoate from D-glucarate
Step 1 of 2: glucarate dehydratase (EC 4.2.1.40). Genes: gudD (FE839_06695, A0A5R9LL24)
  D-glucarate = 5-dehydro-4-deoxy-D-glucarate + H2O [RHEA:14573]
